Organism: Ideonella dechloratans. Proteins placed by automatic annotation (unreviewed entries).

Other members. Genes: nirB (F7Q92_05995, A0A643FH19)

Pathway: nitrate reduction (assimilation) (nitrogen metabolism) in Ideonella dechloratans.
